Protein modification > phosphorylation > protein aspartate phosphatase superfamily
Lactuca sativa, MapMan bin assignment (PLAZA 5.0)

Identifier: 18.4.26
Parent bin: Protein modification > phosphorylation
Child terms with annotated genes: Protein modification > phosphorylation > protein aspartate phosphatase superfamily > FCP phosphatase families (22); Protein modification > phosphorylation > protein aspartate phosphatase superfamily > phosphatase (EYA) (1)

Protein modification > phosphorylation > protein aspartate phosphatase superfamily > FCP phosphatase families (22):
Lsat_1_v5_gn_1_14680, Lsat_1_v5_gn_1_50460, Lsat_1_v5_gn_1_50480, Lsat_1_v5_gn_1_50520, Lsat_1_v5_gn_1_60640, Lsat_1_v5_gn_1_60880, Lsat_1_v5_gn_2_123481, Lsat_1_v5_gn_2_88160, Lsat_1_v5_gn_3_47521, Lsat_1_v5_gn_3_96140, Lsat_1_v5_gn_4_172061, Lsat_1_v5_gn_4_18440, Lsat_1_v5_gn_4_28020, Lsat_1_v5_gn_5_105901, Lsat_1_v5_gn_7_19061, Lsat_1_v5_gn_7_29221, Lsat_1_v5_gn_7_30960, Lsat_1_v5_gn_8_11900, Lsat_1_v5_gn_8_147640, Lsat_1_v5_gn_8_27481, Lsat_1_v5_gn_8_38821, Lsat_1_v5_gn_9_33761

Protein modification > phosphorylation > protein aspartate phosphatase superfamily > phosphatase (EYA) (1):
Lsat_1_v5_gn_6_64760
